Cell cycle organisation > mitosis and meiosis > meiotic recombination > meiotic crossover > class II interference-insensitive crossover pathway > MUS81-dependent pathway > MUS81-EME1 Holliday junction cleavage heterodimer
Triticum turgidum, MapMan bin assignment (PLAZA 5.0)

Identifier: 13.3.5.5.2.1.1
Parent bin: Cell cycle organisation > mitosis and meiosis > meiotic recombination > meiotic crossover > class II interference-insensitive crossover pathway > MUS81-dependent pathway
Child terms with annotated genes: Cell cycle organisation > mitosis and meiosis > meiotic recombination > meiotic crossover > class II interference-insensitive crossover pathway > MUS81-dependent pathway > MUS81-EME1 Holliday junction cleavage heterodimer > component MUS81 (6); Cell cycle organisation > mitosis and meiosis > meiotic recombination > meiotic crossover > class II interference-insensitive crossover pathway > MUS81-dependent pathway > MUS81-EME1 Holliday junction cleavage heterodimer > component EME1 (4)

Cell cycle organisation > mitosis and meiosis > meiotic recombination > meiotic crossover > class II interference-insensitive crossover pathway > MUS81-dependent pathway > MUS81-EME1 Holliday junction cleavage heterodimer > component MUS81 (6):
TRITD3Bv1G246420, TRITD3Av1G248110, TRITD3Bv1G260800, TRITD3Av1G266320, TRITD3Bv1G094600, TRITD3Av1G094460

Cell cycle organisation > mitosis and meiosis > meiotic recombination > meiotic crossover > class II interference-insensitive crossover pathway > MUS81-dependent pathway > MUS81-EME1 Holliday junction cleavage heterodimer > component EME1 (4):
TRITD2Av1G276100, TRITD2Av1G276150, TRITD2Bv1G240080, TRITD2Bv1G240130
